Organism: Helianthus annuus
Source: MapMan bin assignment (PLAZA 5.0)

Genes assigned to this bin (20):
HanXRQChr15g0468761, HanXRQChr13g0421531, HanXRQChr13g0421561, HanXRQChr04g0111381, HanXRQChr15g0467521, HanXRQChr12g0360491, HanXRQChr13g0421671, HanXRQChr16g0510971, HanXRQChr16g0508371, HanXRQChr13g0421251, HanXRQChr06g0172441, HanXRQChr10g0303961, HanXRQChr06g0178471, HanXRQChr10g0312381, HanXRQChr13g0421681, HanXRQChr03g0091531, HanXRQChr04g0126131, HanXRQChr11g0336781, HanXRQChr13g0421631, HanXRQChr03g0077481

MapMan bin: Protein modification > phosphorylation > CK protein kinase superfamily > protein kinase (CKL)
Identifier: 18.4.4.1
Parent bin: Protein modification > phosphorylation > CK protein kinase superfamily
